Histidine metabolism in Halocynthiibacter namhaensis RA2 3
Subsystem of EMBL GEMs Halocynthiibacter namhaensis RA2 3, a genome-scale metabolic model of Halocynthiibacter namhaensis RA2 3. It holds 15 reactions and 17 genes.
The model file names no subsystems; reactions are grouped by the subsystem or pathway that their identifiers have in BiGG, VMH, KEGG or MetaCyc, so a group may be only a fragment of its pathway.

- ATP + Alpha-D-Ribose 5-phosphate <=> AMP + H+ + 5-Phospho-alpha-D-ribose 1-diphosphate in the cytosol. Phosphoribosylpyrophosphate synthetase (EC 2.7.6.1), encoded by WP_039017220.1.
- ATP + 5-Phospho-alpha-D-ribose 1-diphosphate => Diphosphate + 1-(5-Phosphoribosyl)-ATP in the cytosol. ATP phosphoribosyltransferase (EC 2.4.2.17), encoded by WP_039019504.1.
- H2O + 1-(5-Phosphoribosyl)-ATP => H+ + Diphosphate + 1-(5-Phosphoribosyl)-AMP in the cytosol. Phosphoribosyl-ATP pyrophosphatase (EC 3.6.1.31), encoded by WP_039017664.1 or WP_039018277.1.
- H2O + 1-(5-Phosphoribosyl)-AMP => 1-(5-Phosphoribosyl)-5-[(5-phosphoribosylamino)methylideneamino]imidazole-4-carboxamide in the cytosol. Phosphoribosyl-AMP cyclohydrolase (EC 3.5.4.19), encoded by WP_039017664.1 or WP_039018277.1.
- 1-(5-Phosphoribosyl)-5-[(5-phosphoribosylamino)methylideneamino]imidazole-4-carboxamide <=> 5-[(5-phospho-1-deoxyribulos-1-ylamino)methylideneamino]-1-(5-phosphoribosyl)imidazole-4-carboxamide in the cytosol. 1-(5-phosphoribosyl)-5-[(5-phosphoribosylamino)methylideneamino)imidazole-4-carboxamide isomerase (EC 5.3.1.16), encoded by WP_039018310.1 or WP_039019199.1.
- L-Glutamine + 5-[(5-phospho-1-deoxyribulos-1-ylamino)methylideneamino]-1-(5-phosphoribosyl)imidazole-4-carboxamide => 5-Amino-1-(5-Phospho-D-ribosyl)imidazole-4-carboxamide + D-erythro-1-(Imidazol-4-yl)glycerol 3-phosphate + L-Glutamate + H+ in the cytosol. Imidazole-glycerol-3-phosphate synthase (EC 4.1.3.-), encoded by WP_039018278.1 and WP_039018280.1.
- D-erythro-1-(Imidazol-4-yl)glycerol 3-phosphate => H2O + 3-(Imidazol-4-yl)-2-oxopropyl phosphate in the cytosol. Imidazoleglycerol-phosphate dehydratase (EC 4.2.1.19), encoded by WP_039018281.1.
- L-Glutamate + 3-(Imidazol-4-yl)-2-oxopropyl phosphate => 2-Oxoglutarate + L-Histidinol phosphate in the cytosol. Histidinol-phosphate transaminase (EC 2.6.1.9), encoded by WP_039020110.1.
- H2O + L-Histidinol phosphate => L-Histidinol + Phosphate in the cytosol. Histidinol-phosphatase (EC 3.1.3.15), no gene assigned.
- H2O + L-Histidinol + 2 Nicotinamide adenine dinucleotide => 3 H+ + L-Histidine + 2 Nicotinamide adenine dinucleotide - reduced in the cytosol. Histidinol dehydrogenase (EC 1.1.1.23), encoded by WP_039017370.1.
- L-Histidine => Ammonium + Urocanate in the cytosol. Histidase r (EC 4.3.1.3), encoded by WP_039017685.1 or WP_039019330.1.
- H2O + Urocanate => 4-Imidazolone-5-propanoate in the cytosol. Urocanase (EC 4.2.1.49), encoded by WP_039019332.1.
- H2O + 4-Imidazolone-5-propanoate => H+ + N-Formimidoyl-L-glutamate in the cytosol. Imidazolonepropionase (EC 3.5.2.7), encoded by WP_039019329.1.
- 2 H+ + H2O + N-Formimidoyl-L-glutamate => Ammonia + N-Formyl-L-glutamate in the cytosol. FORGLUIH (EC 3.5.3.13), encoded by WP_039019328.1.
- H2O + N-Formyl-L-glutamate => Formate + L-Glutamate + 2 H+ in the cytosol. N-Formyl-L-glutamate amidohydrolase (EC 3.5.1.68), encoded by WP_039019331.1.

Genes: WP_039019504.1, WP_039019328.1, WP_039017685.1, WP_039019330.1, WP_039017370.1, WP_039020110.1, WP_039018278.1, WP_039018280.1, WP_039018281.1, WP_039019329.1, WP_039019331.1, WP_039017664.1, WP_039018277.1, WP_039018310.1, WP_039019199.1, WP_039017220.1, WP_039019332.1